One subsystem of EMBL GEMs Deinococcus phoenicis 1P10ME, a genome-scale metabolic model of Deinococcus phoenicis 1P10ME: 29 reactions and 6 genes.
The model file names no subsystems; reactions are grouped by the subsystem or pathway that their identifiers have in BiGG, VMH, KEGG or MetaCyc, so a group may be only a fragment of its pathway.

1. 3-deoxy -D-manno-octulosonic -acid 8-phosphate synthase, EC 2.5.1.55
   D-Arabinose 5-phosphate + H2O + Phosphoenolpyruvate -> 3-Deoxy-D-manno-octulosonate 8-phosphate + Phosphate  (cytosol)

2. 3-deoxy-manno-octulosonate-8-phosphatase, EC 3.1.3.45
   H2O + 3-Deoxy-D-manno-octulosonate 8-phosphate -> 3-Deoxy-D-manno-2-octulosonate + Phosphate  (cytosol)

3. 3-deoxy-manno-octulosonate cytidylyltransferase, EC 2.7.7.38
   CTP + 3-Deoxy-D-manno-2-octulosonate -> CMP-3-deoxy-D-manno-octulosonate + Diphosphate  (cytosol)

4. 3-deoxy-D-manno-octulosonic acid transferase, EC 2.4.99.12
   CMP-3-deoxy-D-manno-octulosonate + 2,3,2'3'-Tetrakis(beta-hydroxymyristoyl)-D-glucosaminyl-1,6-beta-D-glucosamine 1,4'-bisphosphate -> CMP + H+ + KDO-lipid IV(A)  (cytosol)

5. 3-deoxy-D-manno-octulosonic acid transferase, EC 2.4.99.13
   CMP-3-deoxy-D-manno-octulosonate + KDO-lipid IV(A) -> CMP + H+ + KDO(2)-lipid IV(A)  (cytosol)

6. Endotoxin Synthesis (lauroyl transferase), EC 2.3.1.241
   Dodecanoyl-ACP (n-C12:0ACP) + KDO(2)-lipid IV(A) -> Acyl carrier protein + KDO(2)-lipid IV(A) with laurate  (cytosol)

7. UDP-N-acetylglucosamine acyltransferase, EC 2.3.1.129
   (R)-3-Hydroxytetradecanoyl-[acyl-carrier protein] + UDP-N-acetyl-D-glucosamine <-> Acyl carrier protein + UDP-3-O-(3-hydroxytetradecanoyl)-N-acetylglucosamine  (cytosol)

8. UDP-3-O-acetylglucosamine deacetylase, EC 3.5.1.108
   H2O + UDP-3-O-(3-hydroxytetradecanoyl)-N-acetylglucosamine -> Acetate + UDP-3-O-(3-hydroxytetradecanoyl)-D-glucosamine  (cytosol)

9. UDP-3-O-(3-hydroxymyristoyl)glucosamine acyltransferase, EC 2.3.1.191
   (R)-3-Hydroxytetradecanoyl-[acyl-carrier protein] + UDP-3-O-(3-hydroxytetradecanoyl)-D-glucosamine -> Acyl carrier protein + H+ + UDP-2,3-bis(3-hydroxytetradecanoyl)glucosamine  (cytosol)

10. Lipid A disaccaride synthase, EC 2.4.1.182
   2,3-Bis(3-hydroxytetradecanoyl)-beta-D-glucosaminyl 1-phosphate + UDP-2,3-bis(3-hydroxytetradecanoyl)glucosamine -> H+ + Lipid A Disaccharide + UDP  (cytosol)

11. Tetraacyldisaccharide 4'kinase, EC 2.7.1.130
   ATP + Lipid A Disaccharide -> ADP + H+ + 2,3,2'3'-Tetrakis(beta-hydroxymyristoyl)-D-glucosaminyl-1,6-beta-D-glucosamine 1,4'-bisphosphate  (cytosol)

12. UDP-sugar hydrolase, EC 3.6.1.54
   H2O + UDP-2,3-bis(3-hydroxytetradecanoyl)glucosamine -> 2 H+ + 2,3-Bis(3-hydroxytetradecanoyl)-beta-D-glucosaminyl 1-phosphate + UMP  (cytosol)

13. Endotoxin Synthesis (myristoyl transferase), EC 2.3.1.243
   KDO(2)-lipid IV(A) with laurate + Myristoyl-ACP (n-C14:0ACP) -> Acyl carrier protein + KDO(2)-lipid (A)  (cytosol)

14. Heptosyltransferase I (LPS core synthesis), EC 2.4
   ADP-L-glycero-D-manno-heptose + KDO(2)-lipid (A) -> ADP + H+ + Heptosyl-kdo2-lipidA  (cytosol)

15. Heptosyltransferase II (LPS core synthesis), EC 2
   ADP-L-glycero-D-manno-heptose + Heptosyl-kdo2-lipidA -> ADP + H+ + Heptosyl-heptosyl-kdo2-lipidA  (cytosol)
   Genes: WP_034354009.1 or WP_034354021.1

16. Glucosyltransferase (LPS core synthesis) (glucosyl-(1->4Hep1)-heptosyl-(1->3)-heptosyl-(1->5)-kdo2-lipidA)
   Heptosyl-heptosyl-kdo2-lipidA + UDPglucose -> H+ + UDP + Glucosyl-heptosyl-heptosyl-kdo2-lipidA  (cytosol)

17. Heptosyltransferase (LPS core synthesis) (heptosyl-(1->3Hep2)-glucosyl-(1->4Hep1)-heptosyl-(1->3)-heptosyl-(1->5)-kdo2-lipidA)
   ADP-L-glycero-D-manno-heptose + Glucosyl-heptosyl-heptosyl-kdo2-lipidA -> ADP + H+ + Heptosyl-glucosyl-heptosyl-heptosyl-kdo2-lipidA  (cytosol)

18. Geobacter metallireucens modelified lipid A transport via ABC system (periplasm)
   ATP [cytosol] + H2O [cytosol] + Heptosyl-glucosyl-heptosyl-heptosyl-kdo2-lipidA [cytosol] -> ADP [cytosol] + H+ [cytosol] + Phosphate [cytosol] + Heptosyl-glucosyl-heptosyl-heptosyl-kdo2-lipidA [periplasm]
   Genes: WP_034359079.1

19. 4-amino-4-deoxy-L-arabinotransferase (LPS lipid A modification, periplasmic face of membrane))
   Undecaprenyl phosphate-4-amino-4-deoxy-L-arabinose + Heptosyl-glucosyl-heptosyl-heptosyl-kdo2-lipidA -> Undecaprenyl phosphate + 4-Amino-4-deoxy-L-arabinose modified core oligosaccharide lipid A (G. metallireducens, variant 1)  (periplasm)

20. G. metallireducens core lipid A transport via ABC system (periplasm to extracellular)
   ATP [cytosol] + H2O [cytosol] + 4-Amino-4-deoxy-L-arabinose modified core oligosaccharide lipid A (G. metallireducens, variant 1) [periplasm] -> ADP [cytosol] + H+ [cytosol] + Phosphate [cytosol] + 4-Amino-4-deoxy-L-arabinose modified core oligosaccharide lipid A (G. metallireducens, variant 1) [extracellular space]

21. Undecaprenyl phosphate transport (cytoplasm to periplasm)
   Undecaprenyl phosphate [periplasm] -> Undecaprenyl phosphate [cytosol]

22. Sedoheptulose 7-phosphate isomerase, EC 5.3.1.28
   Sedoheptulose 7-phosphate -> D-Glycero-D-manno-heptose 7-phosphate  (cytosol)
   Genes: WP_034356993.1

23. D-glycero-D-manno-heptose 7-phosphate kinase
   ATP + D-Glycero-D-manno-heptose 7-phosphate -> ADP + D-Glycero-D-manno-heptose 1,7-bisphosphate + H+  (cytosol)
   Genes: WP_034354017.1

24. D-glycero-D-manno-heptose 1,7-bisphosphate phosphatase
   D-Glycero-D-manno-heptose 1,7-bisphosphate + H2O -> D-Glycero-D-manno-heptose 1-phosphate + Phosphate  (cytosol)
   Genes: WP_034354015.1

25. D-glycero-D-manno-hepose 1-phosphate adenyltransferase, EC 2.7.7.70
   ATP + D-Glycero-D-manno-heptose 1-phosphate + H+ -> ADP-D-glycero-D-manno-heptose + Diphosphate  (cytosol)
   Genes: WP_034354017.1

26. ADP-D-glycero-D-manno-heptose epimerase, EC 5.1.3.20
   ADP-D-glycero-D-manno-heptose -> ADP-L-glycero-D-manno-heptose  (cytosol)

27. UDP-glucuronate C-4'' decarboxylase, EC 1.1.1.305
   Nicotinamide adenine dinucleotide + UDP-D-glucuronate -> CO2 + Nicotinamide adenine dinucleotide - reduced + UDP-4-keto-pyranose  (cytosol)

28. UDP-4''-ketopentose:UDP-4-amino-4-deoxy-L-arabinose aminotransferase, EC 2.6.1.87
   L-Glutamate + UDP-4-keto-pyranose <-> 2-Oxoglutarate + Uridine 5''-diphospho-{beta}-4-deoxy-4-amino-L-arabinose  (cytosol)

29. Transport (cytoplasm to periplasm)
   Undecaprenyl phosphate-4-amino-4-deoxy-L-arabinose [cytosol] -> Undecaprenyl phosphate-4-amino-4-deoxy-L-arabinose [periplasm]

Genes: WP_034359079.1, WP_034354017.1, WP_034354015.1, WP_034354009.1, WP_034354021.1, WP_034356993.1

Subsystem: Lipopolysaccharide Biosynthesis / Recycling